Pathway: DNA replication - Shouchella lehensis
KEGG pathway ble03030
Organism: Shouchella lehensis (Prokaryotes > Bacteria > Bacilli > Shouchella)
Genes are placed on KEGG's reference pathway by orthology. The organism may not use every step.
Class: Genetic Information Processing > Replication and repair

A complex network of interacting proteins and enzymes is required for DNA replication. Generally, DNA replication follows a multistep enzymatic pathway. At the DNA replication fork, a DNA helicase (DnaB or MCM complex) precedes the DNA synthetic machinery and unwinds the duplex parental DNA in cooperation with the SSB or RPA. On the leading strand, replication occurs continuously in a 5 to 3 direction, whereas on the lagging strand, DNA replication occurs discontinuously by synthesis and joining of short Okazaki fragments. In prokaryotes, the leading strand replication apparatus consists of a DNA polymerase (pol III core), a sliding clamp (beta), and a clamp loader (gamma delta complex). The DNA primase (DnaG) is needed to form RNA primers. Normally, during replication of the lagging-strand DNA template, an RNA primer is removed either by an RNase H or by the 5 to 3 exonuclease activity of DNA pol I, and the DNA ligase joins the Okazaki fragments. In eukaryotes, three DNA polymerases (alpha, delta, and epsilon) have been identified. DNA primase forms a permanent complex with DNA polymerase alpha. PCNA and RFC function as a clamp and a clamp loader. FEN 1 and RNase H1 remove the RNA from the Okazaki fragments and DNA ligase I joins the DNA.

## Genes
* BleG1_3782: DNA polymerase III polC-type [K02342; EC 2.7.7.7]
* BleG1_2717: DNA polymerase III subunit alpha [K02337; EC 2.7.7.7]
* BleG1_2220: DNA polymerase III PolC [K03763; EC 2.7.7.7]
* BleG1_4029: DNA polymerase III subunit gamma/tau [K02343; EC 2.7.7.7]
* BleG1_4042: DNA polymerase III subunit delta' [K02341; EC 2.7.7.7]
* BleG1_1455: DNA polymerase III delta subunit [K02340; EC 2.7.7.7]
* BleG1_3998: DNA polymerase III subunit beta [K02338; EC 2.7.7.7]
* BleG1_3975: Replicative DNA helicase [K02314; EC 5.6.2.3]
* BleG1_1492: DNA primase [K02316; EC 2.7.7.101]
* BleG1_3980: Single-stranded DNA-binding protein [K03111]
* BleG1_1948: ribonuclease [K03469; EC 3.1.26.4]
* BleG1_1168: ribonuclease H [K03469; EC 3.1.26.4]
* BleG1_2271: ribonuclease HII [K03470; EC 3.1.26.4]
* BleG1_2702: DNA polymerase I [K02335; EC 2.7.7.7]
* BleG1_1042: DNA ligase [K01972; EC 6.5.1.2]
